Pathway: C5-Branched dibasic acid metabolism - Pseudomonas veronii
KEGG pathway pvr00660
Organism: Pseudomonas veronii (Prokaryotes > Bacteria > other Gammaproteobacteria > Pseudomonas)
Genes are placed on KEGG's reference pathway by orthology. The organism may not use every step.
Class: Metabolism > Carbohydrate metabolism

## Isoleucine biosynthesis, pyruvate => 2-oxobutanoate (module M00535, partly present)
(1) Pyruvate => (R)-2-Methylmalate. Reaction R07399. No gene is listed for this step.
(2) (R)-2-Methylmalate <=> 2-Methylmaleate. (R)-2-Methylmalate <=> 2-Methylmaleate + H2O (R03896, EC 4.2.1.35). Catalysed by 3-isopropylmalate/(R)-2-methylmalate dehydratase large subunit: PverR02_21550; 3-isopropylmalate/(R)-2-methylmalate dehydratase small subunit: PverR02_21545.
(3) 2-Methylmaleate <=> D-erythro-3-Methylmalate. 2-Methylmaleate + H2O <=> D-erythro-3-Methylmalate (R03898, EC 4.2.1.35). Catalysed by 3-isopropylmalate/(R)-2-methylmalate dehydratase large subunit: PverR02_21550; 3-isopropylmalate/(R)-2-methylmalate dehydratase small subunit: PverR02_21545.
(4) D-erythro-3-Methylmalate <=> 2-Oxobutanoate. 2-Oxobutanoate + CO2 + NADH + H+ <=> D-erythro-3-Methylmalate + NAD+ (R00994, EC 1.1.1.85). Catalysed by 3-isopropylmalate dehydrogenase: PverR02_21535.

## Further reactions
  Pyruvate => (S)-2-Acetolactate. (S)-2-Acetolactate + CO2 <=> 2 Pyruvate (R00226, EC 2.2.1.6). Catalysed by acetolactate synthase I/II/III large subunit: PverR02_26615, PverR02_10420, PverR02_07700; acetolactate synthase I/III small subunit: PverR02_26610.
  Itaconate <=> Itaconyl-CoA. ATP + Itaconate + CoA <=> ADP + Orthophosphate + Itaconyl-CoA (R02404, EC 6.2.1.5). Catalysed by succinyl-CoA synthetase alpha subunit: PverR02_09305; succinyl-CoA synthetase beta subunit: PverR02_09300.
  Itaconyl-CoA <=> Itaconate. Succinyl-CoA + Itaconate <=> Succinate + Itaconyl-CoA (R02407, EC 2.8.3.-). Catalysed by itaconate CoA-transferase: PverR02_17210.
  (3S)-Citramalyl-CoA <=> Pyruvate. (3S)-Citramalyl-CoA <=> Acetyl-CoA + Pyruvate (R00237, EC 4.1.3.25). Catalysed by (S)-citramalyl-CoA lyase: PverR02_17205.
  (3S)-Citramalyl-CoA <=> Itaconyl-CoA. (3S)-Citramalyl-CoA <=> Itaconyl-CoA + H2O (R02491, EC 4.2.1.56). Catalysed by itaconyl-CoA hydratase / mesaconyl-C4 CoA hydratase: PverR02_17225.
  (S)-2-Methylmalate <=> (3S)-Citramalyl-CoA. Succinyl-CoA + (S)-2-Methylmalate <=> Succinate + (3S)-Citramalyl-CoA (R03154, EC 2.8.3.22). Catalysed by itaconate CoA-transferase: PverR02_17210.
